# Streptomycin biosynthesis - Mixta calida
KEGG pathway pcd00521
Organism: Mixta calida (Prokaryotes > Bacteria > Enterobacteria > Mixta)
Genes are placed on KEGG's reference pathway by orthology. The organism may not use every step.
Class: Metabolism > Biosynthesis of other secondary metabolites

dTDP-L-Rha biosynthesis, Glc-1P => dTDP-L-Rha (module M00793, complete in this genome)
1. D-Glucose 1-phosphate => dTDP-glucose. dTTP + D-Glucose 1-phosphate <=> Diphosphate + dTDP-glucose (R02328, EC 2.7.7.24). Catalysed by glucose-1-phosphate thymidylyltransferase: rfbA (C2E16_19765), rfbA (C2E16_12855).
2. dTDP-glucose => dTDP-4-oxo-6-deoxy-D-glucose. dTDP-glucose <=> dTDP-4-oxo-6-deoxy-D-glucose + H2O (R06513, EC 4.2.1.46). Catalysed by dTDP-glucose 4,6-dehydratase: rfbB (C2E16_19770).
3. dTDP-4-oxo-6-deoxy-D-glucose <=> dTDP-4-dehydro-beta-L-rhamnose (R06514, EC 5.1.3.13). Catalysed by dTDP-4-dehydrorhamnose 3,5-epimerase: rfbC (C2E16_12860).
4. dTDP-4-dehydro-beta-L-rhamnose => dTDP-L-rhamnose. dTDP-L-rhamnose + NADP+ <=> dTDP-4-dehydro-beta-L-rhamnose + NADPH + H+ (R02777, EC 1.1.1.133). Catalysed by dTDP-4-dehydrorhamnose reductase: rfbD (C2E16_12865).

Further reactions
  D-Glucose 1-phosphate <=> D-Glucose 6-phosphate (R08639, EC 5.4.2.2). Catalysed by phosphoglucomutase: C2E16_06445.
  1D-myo-Inositol 3-phosphate => myo-Inositol. 1D-myo-Inositol 3-phosphate + H2O <=> myo-Inositol + Orthophosphate (R01187, EC 3.1.3.25). Catalysed by myo-inositol-1(or 4)-monophosphatase: C2E16_15710.
  myo-Inositol => 2,4,6/3,5-Pentahydroxycyclohexanone. myo-Inositol + NAD+ <=> 2,4,6/3,5-Pentahydroxycyclohexanone + NADH + H+ (R01183, EC 1.1.1.18). Catalysed by myo-inositol 2-dehydrogenase / D-chiro-inositol 1-dehydrogenase: C2E16_01535.
  D-Glucose => D-Glucose 6-phosphate. ATP + D-Glucose <=> ADP + D-Glucose 6-phosphate (R00299, EC 2.7.1.2). Catalysed by glucokinase: C2E16_14975.

Modules complete in this genome
  dTDP-L-Rha biosynthesis, Glc-1P => dTDP-L-Rha (M00793)
